syringetin biosynthesis

Organism: Lactuca sativa
Source: LettuceCyc enzyme list, placed on PMN pathways by enzyme name (computationally predicted pathway/genome database)

Identifier: PWY-5391
Pathway class: Flavonol Biosynthesis
Linked pathways: (+)-dihydrokaempferol -> flavonol biosynthesis
Evidence in the reference record: computational

Summary (from the reference record of this pathway):
General background: The 3',5'-methylated flavonol syringetin and its precursor myricetin has been found throughout the plant kingdom (e.g. [PMID 1367884] [PMID 10856635] [PMID 14690384] [PMID 15806302] but as for many other flavonoids the glycosylated derivatives occur more frequently than their aglycons. The occurrence of laricitrin, the 3'-monomethylated derivative of myricetin and direct precursor for syringetin has been verified during metabolic profiling in plants [PMID 17002441]. That demonstrates the existence of that compound (and its glucosides) on its own, indicating that laricitrin is not merely a transient intermediate of the pathway as assumed earlier. The pharmaceutical importance for human health has been demonstrated for many flavonols (for example pinobanksin biosynthesis, kaempferol glycoside biosynthesis (Arabidopsis), rutin biosynthesis). Similar reports exist with regard to myricetin and its methylated derivatives. The therapeutic potential of these compounds are considerable, as antioxidants as well as their use as anti-inflammatory, antiartherosclerotic and antithrombotic agents that have been revealed in related animal research (reviewed by [PMID 9251891]). Moreover, myricetin was found to reduce the danger of skin cancer, indicating its usefulness as an anticarcinogen [PMID 3128399]. About the pathway: The enzymatic step(s) representing the entry towards the biosynthetic route of syringetin are catalyzed by enzymes that form the intermediate dihydromyricetin. That is the first flavonol bearing three hydroxyl groups on the flavonoid B-ring. Dihydromyricetin is the branch point flavonol that is central to both the formation of syringetin and the biosynthesis of corresponding anthocyanins such as delphinidin (see anthocyanin biosynthesis (delphinidin 3-O-glucoside)) and derivatives thereof (e.g. petunidin, hirsutin, ternatin). The enzymes catalyzing the formation of dihydromyrecetin are cytochrome P450 dependent monooxygenases that either introduce two hydroxyl groups to dihydrokaempferol (flavonoid 3',5'-hydroxylases)(e.g. [PMID 10476065]) or form that compound using the successive interconnection of flavonoid 3'-hydroxylase (e.g. [PMID 10504566]) and flavonoid 3',5'-hydroxylase (e.g. [PMID 10567704]) via dihydroquercetin. The 2-oxoglutarate dependent flavonol synthase catalyzing the formation of flavonols from dihydroflavonols (EC 1.14.11.23) have been found in several plants [PMID 16556978] [PMID 12620339] [PMID 12782296] however the specific conversion of dihyromyricetin to myricetin remains to be corroborated. The final step in the pathway, the 3'- and 5'-O-methylation forming laricitrin and syringetin, respectively is carried out by a unique O-methyltransferase (CrOMT2) that catalyzes two consecutive methylation steps on the same substrate. It was demonstrated that dihydromyricetin was also a suitable substrate for this enzyme. The methylation pattern corresponds to the glycosides and anthocyanins found in Catharanthus roseus which supports the involvement of CrOMT2 in their biosynthesis [PMID 12482447].

Reaction steps:
1. (+)-dihydrokaempferol + NADPH + dioxygen => (+)-taxifolin + NADP+ + H2O (EC 1.14.13.21; RXN-525)
   enzyme: flavonoid 3'-monooxygenase, encoded by LSAT_1_V5_GN_4_3360, LSAT_1_V5_GN_4_171301, LSAT_1_V5_GN_5_22780, LSAT_1_V5_GN_5_23101, LSAT_1_V5_GN_5_136321, LSAT_1_V5_GN_5_22340, LSAT_1_V5_GN_7_561, LSAT_1_V5_GN_1_16981, LSAT_1_V5_GN_1_14641
2. (+)-taxifolin + dioxygen + NADPH + H+ => (+)-dihydromyricetin + NADP+ + H2O (EC 1.14.13; RXN-13718)
   no enzyme is linked to this step in the database
3. (+)-dihydromyricetin + 2-oxoglutarate + dioxygen => myricetin + succinate + CO2 + H2O (EC 1.14.20.6; RXN-8450)
   no enzyme is linked to this step in the database
4. S-adenosyl-L-methionine + myricetin => H+ + laricitrin + S-adenosyl-L-homocysteine (EC 2.1.1.267; RXN-8451)
   no enzyme is linked to this step in the database
5. S-adenosyl-L-methionine + laricitrin => syringetin + S-adenosyl-L-homocysteine + H+ (EC 2.1.1.267; RXN-8452)
   no enzyme is linked to this step in the database

Genes (9): LSAT_1_V5_GN_4_3360, LSAT_1_V5_GN_4_171301, LSAT_1_V5_GN_5_22780, LSAT_1_V5_GN_5_23101, LSAT_1_V5_GN_5_136321, LSAT_1_V5_GN_5_22340, LSAT_1_V5_GN_7_561, LSAT_1_V5_GN_1_16981, LSAT_1_V5_GN_1_14641
